Organism: Darwinula stevensoni. Proteins placed by automatic annotation (unreviewed entries).

Other members. Genes: DSTB1V02_LOCUS1149 (A0A7R9A2T1)

Pathway: protein lipoylation via exogenous pathway (protein modification) in Darwinula stevensoni.
